Pathway: Linoleic acid metabolism - Arvicola amphibius (Eurasian water vole)
KEGG pathway aamp00591
Organism: Arvicola amphibius (Eurasian water vole) (Eukaryotes > Animals > Mammals > Rodents)
Projected from a reference pathway through KEGG orthologs, so not all of it need apply to this organism.
Class: Metabolism > Lipid metabolism

## Reactions
  Phosphatidylcholine => Linoleate. Phosphatidylcholine + H2O <=> 1-Acyl-sn-glycero-3-phosphocholine + Linoleate (R07064, EC 3.1.1.4). Catalysed by secretory phospholipase A2: Pla2g12a (119801009), Pla2g3 (119805938), 119813715, Pla2g5 (119816644), 119816645, Pla2g2a (119816646), Pla2g2d (119817592), Pla2g2c (119817994), Pla2g2e (119818020), Pla2g2f (119818021), Pla2g12b (119822429), Pla2g1b (119824422); phospholipase B1, membrane-associated: Plb1 (119807316); cytosolic phospholipase A2: 119814209, Pla2g4f (119815214), Pla2g4d (119815216), Pla2g4e (119815600), 119820365, Pla2g4a (119827616); calcium-independent phospholipase A2: Pla2g6 (119823469); HRAS-like suppressor 3: 119803305.
  Linoleate => (9Z,11E)-(13S)-13-Hydroperoxyoctadeca-9,11-dienoic acid. Linoleate + Oxygen <=> (9Z,11E)-(13S)-13-Hydroperoxyoctadeca-9,11-dienoic acid (R03626, EC 1.13.11.33). Catalysed by arachidonate 15-lipoxygenase: Alox15 (119812940).
  Linoleate => 9(10)-EpOME. Linoleate + Oxygen + NADPH + H+ <=> 9(10)-EpOME + NADP+ + H2O (R07055, EC 1.14.14.1, 1.14.14.-). Catalysed by cytochrome P450 family 1 subfamily A2: 119808953, 119808954, 119808956; cytochrome P450 family 2 subfamily C: 119808112, 119808461, 119808473, 119808480, 119808972, 119811688, 119814029, 119818815, 119824915, 119824922; cytochrome P450 family 2 subfamily E1: 119809971; cytochrome P450 family 2 subfamily J: 119816658, 119816659, 119816660, 119816661, 119816663, 119816664, 119816666, 119816978; cytochrome P450 family 3 subfamily A: 119824363, 119824438, 119824441, 119824659, 119824660, 119824661, 119825569, 119825570.
  Linoleate => 12(13)-EpOME. Linoleate + Oxygen + NADPH + H+ <=> 12(13)-EpOME + NADP+ + H2O (R07056, EC 1.14.14.1, 1.14.14.-). Catalysed by cytochrome P450 family 1 subfamily A2: 119808953, 119808954, 119808956; cytochrome P450 family 2 subfamily C: 119808112, 119808461, 119808473, 119808480, 119808972, 119811688, 119814029, 119818815, 119824915, 119824922; cytochrome P450 family 2 subfamily E1: 119809971; cytochrome P450 family 2 subfamily J: 119816658, 119816659, 119816660, 119816661, 119816663, 119816664, 119816666, 119816978; cytochrome P450 family 3 subfamily A: 119824363, 119824438, 119824441, 119824659, 119824660, 119824661, 119825569, 119825570.
